UMP biosynthesis via salvage pathway in Corynebacterium choanae

Class: Pyrimidine metabolism. Proteins placed by automatic annotation (unreviewed entries).

Sub-pathway: UMP from uracil
Step 1 of 1: uracil phosphoribosyltransferase (EC 2.4.2.9). Genes: upp (CCHOA_09055, A0A3G6JDG3)
  UMP + diphosphate = 5-phospho-alpha-D-ribose 1-diphosphate + uracil [RHEA:13017]
